Pyruvate metabolism - Flavobacterium endoglycinae
KEGG pathway fen00620
Organism: Flavobacterium endoglycinae (Prokaryotes > Bacteria > Bacteroidota > Flavobacterium)
Derived from the reference map by orthology, which does not show that the pathway is active here.
Class: Metabolism > Carbohydrate metabolism

Pyruvate oxidation, pyruvate => acetyl-CoA (module M00307, complete in this genome):
1. Pyruvate + Thiamin diphosphate => 2-(alpha-Hydroxyethyl)thiamine diphosphate. Pyruvate + Thiamin diphosphate <=> 2-(alpha-Hydroxyethyl)thiamine diphosphate + CO2 (R00014, EC 1.2.4.1). Catalysed by pyruvate dehydrogenase E1 component subunit alpha: pdhA (J0383_08125); pyruvate dehydrogenase E1 component subunit beta: J0383_08525.
2. 2-(alpha-Hydroxyethyl)thiamine diphosphate + Enzyme N6-(lipoyl)lysine <=> [Dihydrolipoyllysine-residue acetyltransferase] S-acetyldihydrolipoyllysine + Thiamin diphosphate (R03270, EC 1.2.4.1). Catalysed by pyruvate dehydrogenase E1 component subunit alpha: pdhA; pyruvate dehydrogenase E1 component subunit beta: J0383_08525.
3. [Dihydrolipoyllysine-residue acetyltransferase] S-acetyldihydrolipoyllysine <=> Acetyl-CoA + Enzyme N6-(dihydrolipoyl)lysine. Acetyl-CoA + Enzyme N6-(dihydrolipoyl)lysine <=> CoA + [Dihydrolipoyllysine-residue acetyltransferase] S-acetyldihydrolipoyllysine (R02569, EC 2.3.1.12). Catalysed by pyruvate dehydrogenase E2 component (dihydrolipoyllysine-residue acetyltransferase): J0383_08130.
  Alternative to steps 1-3: Pyruvate => Acetyl-CoA. Pyruvate + CoA + NAD+ <=> Acetyl-CoA + CO2 + NADH + H+ (R00209, EC 1.2.1.104). Catalysed by pyruvate dehydrogenase E1 component subunit alpha: pdhA; pyruvate dehydrogenase E1 component subunit beta: J0383_08525; dihydrolipoyl dehydrogenase: lpdA (J0383_04565), lpdA (J0383_17940), lpdA (J0383_19265); pyruvate dehydrogenase E2 component (dihydrolipoyllysine-residue acetyltransferase): J0383_08130.
4. Enzyme N6-(dihydrolipoyl)lysine <=> Enzyme N6-(lipoyl)lysine. Enzyme N6-(dihydrolipoyl)lysine + NAD+ <=> Enzyme N6-(lipoyl)lysine + NADH + H+ (R07618, EC 1.8.1.4). Catalysed by dihydrolipoyl dehydrogenase: lpdA.

Phosphate acetyltransferase-acetate kinase pathway, acetyl-CoA => acetate (module M00579, complete in this genome):
1. Acetyl-CoA <=> Acetyl phosphate. Acetyl-CoA + Orthophosphate <=> CoA + Acetyl phosphate (R00230, EC 2.3.1.8). Catalysed by phosphate acetyltransferase: pta (J0383_01840).
2. Acetyl phosphate <=> Acetate. ATP + Acetate <=> ADP + Acetyl phosphate (R00315, EC 2.7.2.1). Catalysed by acetate kinase: J0383_01835.

CAM (Crassulacean acid metabolism), dark (module M00168, complete in this genome):
1. Phosphoenolpyruvate + CO2 => Oxaloacetate. Orthophosphate + Oxaloacetate <=> H2O + Phosphoenolpyruvate + CO2 (R00345, EC 4.1.1.31). Catalysed by phosphoenolpyruvate carboxylase: J0383_22740.
2. Oxaloacetate <=> (S)-Malate. (S)-Malate + NAD+ <=> Oxaloacetate + NADH + H+ (R00342, EC 1.1.1.37). Catalysed by malate dehydrogenase: mdh (J0383_03980).

Further reactions:
  (S)-Malate <=> Pyruvate + CO2. (S)-Malate + NADP+ <=> Pyruvate + CO2 + NADPH + H+ (R00216, EC 1.1.1.40). Catalysed by malate dehydrogenase (oxaloacetate-decarboxylating)(NADP+): J0383_07335.
  Phosphoenolpyruvate => Pyruvate. ATP + Pyruvate <=> ADP + Phosphoenolpyruvate (R00200, EC 2.7.1.40). Catalysed by pyruvate kinase: pyk (J0383_10450).
  Acetate <=> Acetyl adenylate. ATP + Acetate <=> Diphosphate + Acetyl adenylate (R00316, EC 6.2.1.1). Catalysed by acetyl-CoA synthetase: acs (J0383_23035).
  Acetyl adenylate <=> Acetyl-CoA. Acetyl adenylate + CoA <=> AMP + Acetyl-CoA (R00236, EC 6.2.1.1). Catalysed by acetyl-CoA synthetase: acs.
  Acetyl-CoA => Acetoacetyl-CoA. 2 Acetyl-CoA <=> CoA + Acetoacetyl-CoA (R00238, EC 2.3.1.9). Catalysed by acetyl-CoA C-acetyltransferase: J0383_00855, J0383_18295.
  Acetyl-CoA => (S)-Malate. (S)-Malate + CoA <=> Acetyl-CoA + H2O + Glyoxylate (R00472, EC 2.3.3.9). Catalysed by malate synthase: aceB (J0383_06900).
  Acetyl-CoA => Malonyl-CoA. ATP + Acetyl-CoA + HCO3- <=> ADP + Orthophosphate + Malonyl-CoA (R00742, EC 6.4.1.2). Catalysed by acetyl-CoA carboxylase, biotin carboxylase subunit: accC (J0383_12905); acetyl-CoA carboxylase carboxyl transferase subunit alpha: J0383_15760; acetyl-CoA carboxylase carboxyl transferase subunit beta: accD (J0383_08590); acetyl-CoA carboxylase biotin carboxyl carrier protein: accB (J0383_12900).
  Acetyl-CoA => alpha-Isopropylmalate. alpha-Isopropylmalate + CoA <=> Acetyl-CoA + 3-Methyl-2-oxobutanoic acid + H2O (R01213, EC 2.3.3.13). Catalysed by 2-isopropylmalate synthase: J0383_23065.
  (R)-Lactate <=> Pyruvate. (R)-Lactate + NAD+ <=> Pyruvate + NADH + H+ (R00704, EC 1.1.1.28). Catalysed by D-lactate dehydrogenase: J0383_05960.
  Oxaloacetate <=> Phosphoenolpyruvate. ATP + Oxaloacetate <=> ADP + Phosphoenolpyruvate + CO2 (R00341, EC 4.1.1.49). Catalysed by phosphoenolpyruvate carboxykinase (ATP): pckA (J0383_09120).
  Phosphoenolpyruvate => Pyruvate. Nucleoside triphosphate + Pyruvate <=> NDP + Phosphoenolpyruvate (R02320, EC 2.7.1.40). Catalysed by pyruvate kinase: pyk.
  (S)-Malate <=> Fumarate. (S)-Malate <=> Fumarate + H2O (R01082, EC 4.2.1.2). Catalysed by fumarate hydratase, class I: J0383_11735; fumarate hydratase, class II: fumC (J0383_17225).
  (S)-Malate <=> Oxaloacetate. (S)-Malate + FAD <=> Oxaloacetate + FADH2 (R01257, EC 1.1.5.4). Catalysed by malate dehydrogenase (quinone): J0383_02745.
  Acetaldehyde <=> Acetate. Acetaldehyde + NAD+ + H2O <=> Acetate + NADH + H+ (R00710, EC 1.2.1.3). Catalysed by aldehyde dehydrogenase (NAD+): J0383_07465, J0383_17730.
  Acetaldehyde <=> Acetate. Acetaldehyde + NADP+ + H2O <=> Acetate + NADPH + H+ (R00711, EC 1.2.1.-). Catalysed by aldehyde dehydrogenase: J0383_23455.

Modules complete in this genome:
  Phosphate acetyltransferase-acetate kinase pathway, acetyl-CoA => acetate (M00579)
  CAM (Crassulacean acid metabolism), dark (M00168)
  Pyruvate oxidation, pyruvate => acetyl-CoA (M00307)
